Organism: Alkaliphilus pronyensis. Proteins placed by automatic annotation (unreviewed entries).

Sub-pathway: L-leucine from 3-methyl-2-oxobutanoate
Step 4 of 4: branched-chain-amino-acid transaminase (EC 2.6.1.42). Genes: F8154_12960 (A0A6I0EZ09)
  L-valine + 2-oxoglutarate = 3-methyl-2-oxobutanoate + L-glutamate [RHEA:24813]
  L-leucine + 2-oxoglutarate = 4-methyl-2-oxopentanoate + L-glutamate [RHEA:18321]
  L-isoleucine + 2-oxoglutarate = (S)-3-methyl-2-oxopentanoate + L-glutamate [RHEA:24801]
Step 4 of 4: branched-chain-amino-acid transaminase (EC 2.6.1.42). Genes: ilvE (F8154_08425, A0A6I0FFJ9)
  L-valine + 2-oxoglutarate = 3-methyl-2-oxobutanoate + L-glutamate [RHEA:24813]
  L-isoleucine + 2-oxoglutarate = (S)-3-methyl-2-oxopentanoate + L-glutamate [RHEA:24801]
  L-leucine + 2-oxoglutarate = 4-methyl-2-oxopentanoate + L-glutamate [RHEA:18321]

Pathway: L-leucine biosynthesis (amino-acid biosynthesis) in Alkaliphilus pronyensis.
